Organism: Helianthus annuus
Source: MapMan bin assignment (PLAZA 5.0)

Genes assigned to this bin (1):
- HanXRQChr13g0403531

MapMan bin: Cellular respiration > oxidative phosphorylation > ATP synthase complex > assembly > chaperone (ATP10)
Identifier: 2.4.6.3.1
Parent bin: Cellular respiration > oxidative phosphorylation > ATP synthase complex > assembly
